Organism: Olea europaea
Source: MapMan bin assignment (PLAZA 5.0)

Subgroup 1 (15):
Oeu004831.1, Oeu023208.1, Oeu006727.2, Oeu022365.1, Oeu021555.1, Oeu029206.1, Oeu007278.1, Oeu013698.1, Oeu004061.1, Oeu022254.2, Oeu016719.1, Oeu050777.1, Oeu009721.1, Oeu018223.2, Oeu009754.3

Subgroup 2 (30):
Oeu038352.1, Oeu030979.1, Oeu026714.1, Oeu036152.1, Oeu054156.1, Oeu047973.1, Oeu059910.1, Oeu036150.1, Oeu026982.1, Oeu039292.1, Oeu007791.1, Oeu028589.1, Oeu001860.2, Oeu024352.1, Oeu032435.1, Oeu001712.1, Oeu014151.1, Oeu056716.1, Oeu019207.1, Oeu017912.1, Oeu054622.1, Oeu011403.1, Oeu034180.1, Oeu059829.1, Oeu017911.1,
Oeu063323.1, Oeu025870.1, Oeu018138.1, Oeu036541.1, Oeu026980.1

MapMan bin: Cell cycle organisation > cell cycle control > cyclin-dependent regulation > cyclin-dependent protein kinase inhibitor activities
Identifier: 13.1.1.3
Parent bin: Cell cycle organisation > cell cycle control > cyclin-dependent regulation
Child terms with annotated genes: Cell cycle organisation > cell cycle control > cyclin-dependent regulation > cyclin-dependent protein kinase inhibitor activities > inhibitor (KRP/ICK) (15); Cell cycle organisation > cell cycle control > cyclin-dependent regulation > cyclin-dependent protein kinase inhibitor activities > inhibitor (SIM) (30)
